Lipids in Piscicoccus intestinalis NBRC 104926
Subsystem of EMBL GEMs Piscicoccus intestinalis NBRC 104926, a genome-scale metabolic model of Piscicoccus intestinalis NBRC 104926. It holds 5 reactions and 4 genes.
The model file names no subsystems; reactions are grouped by the subsystem or pathway that their identifiers have in BiGG, VMH, KEGG or MetaCyc, so a group may be only a fragment of its pathway.

- Acetyl-CoA + Decanoyl CoA ⇌ 3-Oxododecanoyl-CoA + CoA in the cytosol. Acetyl CoA C acyltransferase  decanoyl CoA (EC 2.3.1.16), encoded by WP_068430639.1.
- Acetyl-CoA + Dodecanoyl CoA n C120CoA ⇌ 3-Oxotetradecanoyl-CoA + CoA in the cytosol. Acetyl CoA C acyltransferase  dodecanoyl CoA, encoded by WP_068430639.1.
- O2 + 2 2-Methylbutanoyl-CoA → 2 H2O + 2 Trans-2-Methylbut-2-enoyl-CoA in the cytosol. Acyl CoA dehydrogenase  2 methylbutnoyl CoA (EC 1.3.99.2), encoded by WP_068428674.1.
- NAD+ + Decanoyl CoA ⇌ Trans-Dec-2-enoyl-CoA + H+ + NADH in the cytosol. Acyl CoA dehydrogenase  decanoyl CoA (EC 1.1.1, 1.3.99.3), encoded by WP_068427089.1 or WP_068433865.1.
- NAD+ + Dodecanoyl CoA n C120CoA ⇌ H+ + NADH + Trans Dodec 2 enoyl CoA in the cytosol. Acyl CoA dehydrogenase  dodecanoyl CoA, encoded by WP_068427089.1 or WP_068433865.1.